A KEGG organism pathway
Organism: Haloarcula sp. JP-L23 (Prokaryotes > Archaea > Methanobacteriota > Haloarcula)
The steps and any description are KEGG's general ones. This genome's genes are matched to them by orthology.

Reaction sequence 1 (genes listed for only part of it):
(1) UDP-N-acetyl-alpha-D-glucosamine => UDP-N-acetyl-2-amino-2-deoxy-D-glucuronate. UDP-N-acetyl-alpha-D-glucosamine + 2 NAD+ + H2O <=> UDP-N-acetyl-2-amino-2-deoxy-D-glucuronate + 2 NADH + 2 H+ (R00421, EC 1.1.1.136). Catalysed by UDP-N-acetyl-D-glucosamine/UDP-N-acetyl-D-galactosamine dehydrogenase: G9465_19710.
(2) UDP-N-acetyl-2-amino-2-deoxy-D-glucuronate <=> UDP-N-acetyl-D-galactosaminuronic acid. Reaction R08706. No gene is listed for this step.
(3) From the substrate of step 1: UDP-N-acetyl-alpha-D-glucosamine => UDP-N-acetyl-D-galactosamine. Reaction R00418. No gene is listed for this step.
(4) UDP-N-acetyl-D-galactosamine => UDP-N-acetyl-D-galactosaminuronic acid. UDP-N-acetyl-D-galactosamine + 2 NAD+ + H2O <=> UDP-N-acetyl-D-galactosaminuronic acid + 2 NADH + 2 H+ (R06894, EC 1.1.1.-). Catalysed by UDP-N-acetyl-D-glucosamine/UDP-N-acetyl-D-galactosamine dehydrogenase: G9465_19710.

Reaction sequence 2 (genes listed for only part of it):
(1) D-Glucose 1-phosphate => dTDP-glucose. dTTP + D-Glucose 1-phosphate <=> Diphosphate + dTDP-glucose (R02328, EC 2.7.7.24). Catalysed by glucose-1-phosphate thymidylyltransferase: G9465_00215, G9465_00285, G9465_05065, G9465_08355, G9465_10730; UDP-N-acetylglucosamine diphosphorylase / glucose-1-phosphate thymidylyltransferase / UDP-N-acetylgalactosamine diphosphorylase / glucosamine-1-phosphate N-acetyltransferase / galactosamine-1-phosphate N-acetyltransferase: G9465_11675.
(2) dTDP-glucose => dTDP-4-oxo-6-deoxy-D-glucose. Reaction R06513. No gene is listed for this step.
(3) dTDP-4-oxo-6-deoxy-D-glucose <=> dTDP-4-dehydro-beta-L-rhamnose (R06514, EC 5.1.3.13). Catalysed by dTDP-4-dehydrorhamnose 3,5-epimerase: G9465_17835.
(4) dTDP-4-dehydro-beta-L-rhamnose => dTDP-6-deoxy-beta-L-talose. Reaction R10190 or R02776. No gene is listed for this step.

Further reactions:
UDP-glucose => UDP-glucuronate. UDP-glucose + H2O + 2 NAD+ <=> UDP-glucuronate + 2 NADH + 2 H+ (R00286, EC 1.1.1.22). Catalysed by UDPglucose 6-dehydrogenase: G9465_18045.
GDP-4-dehydro-6-deoxy-D-mannose => GDP-L-fucose. GDP-L-fucose + NADP+ <=> GDP-4-dehydro-6-deoxy-D-mannose + NADPH + H+ (R05692, EC 1.1.1.271). Catalysed by GDP-L-fucose synthase: G9465_00180.
N-Acetyl-alpha-D-glucosamine 1-phosphate => UDP-N-acetyl-alpha-D-glucosamine. UTP + N-Acetyl-alpha-D-glucosamine 1-phosphate <=> Diphosphate + UDP-N-acetyl-alpha-D-glucosamine (R00416, EC 2.7.7.23). Catalysed by UDP-N-acetylglucosamine diphosphorylase / glucose-1-phosphate thymidylyltransferase / UDP-N-acetylgalactosamine diphosphorylase / glucosamine-1-phosphate N-acetyltransferase / galactosamine-1-phosphate N-acetyltransferase: G9465_11675.

The pathway described above: O-Antigen nucleotide sugar biosynthesis - Haloarcula sp. JP-L23
KEGG pathway halj00541
Class: Metabolism > Glycan biosynthesis and metabolism
